Organism: Ancylobacter pratisalsi. Proteins placed by automatic annotation (unreviewed entries).

Sub-pathway: IMP from hypoxanthine
Step 1 of 1: hypoxanthine phosphoribosyltransferase (EC 2.4.2.8). Genes: hpt (G3A50_10610, A0A6P1YPP1)
  IMP + diphosphate = hypoxanthine + 5-phospho-alpha-D-ribose 1-diphosphate [RHEA:17973]
  GMP + diphosphate = guanine + 5-phospho-alpha-D-ribose 1-diphosphate [RHEA:25424]

Pathway: IMP biosynthesis via salvage pathway (purine metabolism) in Ancylobacter pratisalsi.
